TLR9, MYD88, IRAK

Organism: Rattus norvegicus

Subunits:
Insulin-like growth factor-binding protein complex acid labile subunit (Igfals, UniProt P35859). May have an important role in regulating the access of circulating IGFs to the tissues.
Myeloid differentiation primary response protein MyD88 (Myd88, UniProt Q4QRC0). Adapter protein involved in the Toll-like receptor and IL-1 receptor signaling pathway in the innate immune response. Acts via IRAK1, IRAK2, IRF7 and TRAF6, leading to NF-kappa-B activation, cytokine secretion and the inflammatory response. Increases IL-8 transcription. Involved in IL-18-mediated signaling pathway. Activates IRF1 resulting in its rapid migration into the nucleus to mediate an efficient induction of IFN-beta, NOS2/INOS, and IL12A genes (By similarity). MyD88-mediated signaling in intestinal epithelial cells is crucial for maintenance of gut homeostasis and controls the expression of the antimicrobial lectin REG3G in the small intestine (By similarity).
Interleukin-1 receptor-associated kinase-like 2 (Irak2, UniProt Q4QQS0). Binds to the IL-1 type I receptor following IL-1 engagement, triggering intracellular signaling cascades leading to transcriptional up-regulation and mRNA stabilization.

Regulation:
TLR9, MYD88, IRAK activates (+) TNF receptor-associated factor 6